Organism: Marchantia polymorpha
Source: MapMan bin assignment (PLAZA 5.0)

Genes assigned to this bin (1):
- Mapoly0007s0053

MapMan bin: Nucleotide metabolism > deoxynucleotides > salvage pathway > thymidine kinase (TK1)
Identifier: 6.3.2.1
Parent bin: Nucleotide metabolism > deoxynucleotides > salvage pathway
